Organism: Bradyrhizobium centrolobii. Proteins placed by automatic annotation (unreviewed entries).

Member: fructose-bisphosphate aldolase (EC 4.1.2.13). Genes: AYJ54_25020 (A0A176YCD5), AYJ54_14485 (A0A176YMG0)
  beta-D-fructose 1,6-bisphosphate = D-glyceraldehyde 3-phosphate + dihydroxyacetone phosphate [RHEA:14729]
Other members. Genes: AYJ54_44695 (A0A176YZ70)

Pathway: Calvin cycle (carbohydrate biosynthesis) in Bradyrhizobium centrolobii.
